MapMan bin: hormone metabolism > abscisic acid > induced-regulated-responsive-activated
Species: Chlamydomonas reinhardtii
Database: MapMan bin assignment (MapMan 3, JGI v5.5)
Identifier: 17.1.3
Parent bin: hormone metabolism > abscisic acid

Genes assigned to this bin (1):
- CHLRE_17g696850v5 (uncharacterized protein)
